Organism: Bifidobacterium avesanii. Proteins placed by automatic annotation (unreviewed entries).

Sub-pathway: menaquinol from 1,4-dihydroxy-2-naphthoate
Step 1 of 2: 1,4-dihydroxy-2-naphthoate polyprenyltransferase (EC 2.5.1.74). Genes: menA (GFD22_03590, A0A7K3TG38)
  an all-trans-polyprenyl diphosphate + 1,4-dihydroxy-2-naphthoate + H(+) = a 2-demethylmenaquinol + CO2 + diphosphate [RHEA:26478]

Pathway: menaquinone biosynthesis (quinol/quinone metabolism) in Bifidobacterium avesanii.
